# DNA replication - Marivirga harenae
KEGG pathway mhaa03030
Organism: Marivirga harenae (Prokaryotes > Bacteria > Bacteroidota > Marivirga)
Projected from a reference pathway through KEGG orthologs, so not all of it need apply to this organism.
Class: Genetic Information Processing > Replication and repair

[Genes]
* Q3Y49_12190: exonuclease domain-containing protein [K02342; EC 2.7.7.7]
* Q3Y49_16470: 3'-5' exonuclease [K02342; EC 2.7.7.7]
* dnaE (Q3Y49_15050): DNA polymerase III subunit alpha [K02337; EC 2.7.7.7]
* dnaE (Q3Y49_09810): DNA polymerase III subunit alpha [K02337; EC 2.7.7.7]
* dnaX (Q3Y49_11375): DNA polymerase III subunit gamma/tau [K02343; EC 2.7.7.7]
* Q3Y49_01415: DNA polymerase III subunit delta [K02341; EC 2.7.7.7]
* holA (Q3Y49_15690): DNA polymerase III subunit delta [K02340; EC 2.7.7.7]
* dnaN (Q3Y49_11140): DNA polymerase III subunit beta [K02338; EC 2.7.7.7]
* dnaB (Q3Y49_16480): replicative DNA helicase [K02314; EC 5.6.2.3]
* dnaG (Q3Y49_12550): DNA primase [K02316; EC 2.7.7.101]
* Q3Y49_06675: single-stranded DNA-binding protein [K03111]
* rnhA (Q3Y49_11795): ribonuclease HI [K03469; EC 3.1.26.4]
* Q3Y49_14580: ribonuclease H [K03469; EC 3.1.26.4]
* Q3Y49_18340: ribonuclease HII [K03470; EC 3.1.26.4]
* polA (Q3Y49_08865): DNA polymerase I [K02335; EC 2.7.7.7]
* ligA (Q3Y49_12690): NAD-dependent DNA ligase LigA [K01972; EC 6.5.1.2]
